Cell division > meiotic recombination > meiotic crossover > RTR Holliday junction dissolution complex > non-catalytic accessory component RMI2
Solanum lycopersicum, MapMan bin assignment (MapMan store resource 539)

Identifier: 13.3.5.3.4
Parent bin: Cell division > meiotic recombination > meiotic crossover > RTR Holliday junction dissolution complex

Genes assigned to this bin (1):
- LOC101268839 (uncharacterized LOC101268839)
